# RNA processing > RNA 3'-end processing > mRNA polyadenylation > poly(A) RNA polymerase activity > poly(A) RNA polymerase regulatory protein

Organism: Lolium perenne
Source: MapMan bin assignment (PLAZA 5.0)

Genes assigned to this bin (6):
V3.Lp_chr1_0G11296, V3.Lp_chr1_0G3684, V3.Lp_chr6_0G16482, V3.Lp_chr7_0.1G2118, V3.Lp_chr1_0G11290, V3.Lp_chr1_0G11294

Identifier: 16.3.1.1.2
Parent bin: RNA processing > RNA 3'-end processing > mRNA polyadenylation > poly(A) RNA polymerase activity
